Rickettsia sibirica subsp. sibirica BJ-90
=========================================

Carbohydrate-active enzymes of this genome, by CAZy family (locus or protein name [GenBank protein]).
Taxonomy ID: 1130827
Lineage: cellular organisms; Bacteria; Pseudomonadati; Pseudomonadota; Alphaproteobacteria; Rickettsiales; Rickettsiaceae; Rickettsieae; Rickettsia; spotted fever group; Rickettsia sibirica subgroup; Rickettsia sibirica; Rickettsia sibirica subsp. sibirica
Glycoside Hydrolases (GH) in 3 proteins; GlycosylTransferases (GT) in 18 proteins; Carbohydrate Esterases (CE) in 1 proteins; Carbohydrate-Binding Modules (CBM) in 1 proteins

GH3 (1): ACFLK8_00945 (NagZ) [XHT17949.1]
GH23 (1): ACFLK8_05450 [XHT17478.1]
GHnc (1): ACFLK8_06640 [XHT17669.1]
GT2 (3): ACFLK8_05875 [XHT17549.1]; ACFLK8_00290 (fragment) [XHT18409.1]; ACFLK8_04025 [XHT17230.1]
GT2+GT2 (1): ACFLK8_04970 [XHT17395.1]
GT4 (4): ACFLK8_02525 (fragment) [XHT18211.1]; ACFLK8_01465 (fragment) [XHT18039.1]; ACFLK8_04990 [XHT17399.1]; ACFLK8_05610 [XHT17500.1]
GT10 (2): ACFLK8_00780 (fragment) [XHT18416.1]; ACFLK8_00785 (fragment) [XHT17921.1]
GT19 (1): ACFLK8_04825 (LpxB) [XHT17371.1]
GT25 (1): ACFLK8_00790 (fragment) [XHT18417.1]
GT28 (1): ACFLK8_05540 (MurG) [XHT17492.1]
GT30 (1): ACFLK8_03085 (WaaA) [XHT18310.1]
GT51 (2): ACFLK8_03805 (PbpC) [XHT17195.1]; ACFLK8_01715 [XHT18081.1]
GT119 (2): ACFLK8_04510 (RodA) [XHT17315.1]; ACFLK8_05535 (FtsW) [XHT18473.1]
CE11 (1): ACFLK8_04280 (LpxC) [XHT18456.1]
CBM50 (1): ACFLK8_06405 [XHT17635.1]